A KEGG organism pathway
Organism: Plantactinospora sp. BB1 (Prokaryotes > Bacteria > Actinomycetota > Plantactinospora)
Genes are placed on KEGG's reference pathway by orthology. The organism may not use every step.

## Genes
C6W10_25865: anthranilate synthase component I [K01657; EC 4.1.3.27]
C6W10_35825: hypothetical protein [K18101; EC 2.4.1.-]
C6W10_19925: peptidase M23 [K08642; EC 3.4.24.-]
C6W10_21685: 3-deoxy-7-phosphoheptulonate synthase [K01626; EC 2.5.1.54]
C6W10_22340: 3-deoxy-7-phosphoheptulonate synthase [K01626; EC 2.5.1.54]
C6W10_26490: 3-deoxy-7-phosphoheptulonate synthase class II [K01626; EC 2.5.1.54]
C6W10_05810: chorismate-binding protein [K13063; EC 2.6.1.86]
C6W10_19205: DNA-binding response regulator [K07667]
C6W10_01775: ABC transporter substrate-binding protein [K02055]
C6W10_25445: ABC transporter substrate-binding protein [K02055]
C6W10_01790: ABC transporter permease [K02053]
C6W10_25455: ABC transporter permease [K02053]
C6W10_01785: ABC transporter permease [K02054]
C6W10_25450: ABC transporter permease [K02054]
C6W10_01780: spermidine/putrescine ABC transporter ATP-binding protein [K02052]
C6W10_25460: spermidine/putrescine ABC transporter ATP-binding protein [K02052]
C6W10_03185: amino acid ABC transporter substrate-binding protein [K01999]
C6W10_03455: amino acid ABC transporter substrate-binding protein [K01999]
C6W10_04710: branched-chain amino acid ABC transporter substrate-binding protein [K01999]
C6W10_05000: ABC transporter substrate-binding protein [K01999]
C6W10_09655: ABC transporter substrate-binding protein [K01999]
C6W10_16420: hypothetical protein [K01999]
C6W10_19955: branched-chain amino acid ABC transporter substrate-binding protein [K01999]
C6W10_21515: ABC transporter substrate-binding protein [K01999]
C6W10_24400: ABC transporter substrate-binding protein [K01999]
C6W10_25295: amino acid ABC transporter substrate-binding protein [K01999]
C6W10_30485: ABC transporter substrate-binding protein [K01999]
C6W10_31160: branched-chain amino acid ABC transporter substrate-binding protein [K01999]
C6W10_36035: branched chain amino acid ABC transporter substrate-binding protein [K01999]
C6W10_01350: branched-chain amino acid ABC transporter permease [K01997]
C6W10_03450: amino acid ABC transporter permease [K01997]
C6W10_04705: amino acid ABC transporter permease [K01997]
C6W10_04995: branched-chain amino acid ABC transporter permease [K01997]
C6W10_16425: hypothetical protein [K01997]
C6W10_19950: branched-chain amino acid ABC transporter permease [K01997]
C6W10_21500: branched-chain amino acid ABC transporter permease [K01997]
C6W10_25280: branched-chain amino acid ABC transporter permease [K01997]
C6W10_36040: branched-chain amino acid ABC transporter permease [K01997]
C6W10_01345: branched-chain amino acid ABC transporter permease [K01998]
C6W10_03445: branched-chain amino acid ABC transporter permease [K01998]
C6W10_04700: branched-chain amino acid ABC transporter permease [K01998]
C6W10_04990: branched-chain amino acid ABC transporter permease [K01995, K01998]
C6W10_16430: hypothetical protein [K01998]
C6W10_19945: branched-chain amino acid ABC transporter permease [K01998]
C6W10_21495: branched-chain amino acid ABC transporter permease [K01998]
C6W10_25275: branched-chain amino acid ABC transporter permease [K01998]
C6W10_36045: branched-chain amino acid ABC transporter permease [K01998]
C6W10_01360: ABC transporter ATP-binding protein [K01995]
C6W10_03175: ABC transporter ATP-binding protein [K01995]
C6W10_03440: ABC transporter ATP-binding protein [K01995]
C6W10_04695: ABC transporter ATP-binding protein [K01995]
C6W10_16435: hypothetical protein [K01995]
C6W10_19965: ABC transporter ATP-binding protein [K01995]
livG (C6W10_21510): high-affinity branched-chain amino acid ABC transporter ATP-binding protein LivG [K01995]
C6W10_25290: ABC transporter ATP-binding protein [K01995]
C6W10_36050: ABC transporter ATP-binding protein [K01995]
C6W10_01365: ABC transporter ATP-binding protein [K01996]
C6W10_03435: ABC transporter ATP-binding protein [K01996]
C6W10_04690: ABC transporter ATP-binding protein [K01996]
livF (C6W10_04985): branched-chain amino acid ABC transporter ATP-binding protein [K01996]
C6W10_16440: ABC transporter ATP-binding protein [K01996]
C6W10_19960: ABC transporter ATP-binding protein [K01996]
C6W10_21505: ABC transporter ATP-binding protein [K01996]
C6W10_25285: ABC transporter ATP-binding protein [K01996]
C6W10_36055: ABC transporter ATP-binding protein [K01996]
C6W10_19030: MBL fold metallo-hydrolase [K13075; EC 3.1.1.81]
C6W10_07710: pectate lyase [K01728; EC 4.2.2.2]
C6W10_07715: pectate lyase [K01728; EC 4.2.2.2]
C6W10_12935: pectate lyase [K01728; EC 4.2.2.2]
C6W10_16860: pectate lyase [K01728; EC 4.2.2.2]
C6W10_17295: pectate lyase [K01728; EC 4.2.2.2]
C6W10_20560: hypothetical protein [K01728; EC 4.2.2.2]
C6W10_31010: pectate lyase [K01728; EC 4.2.2.2]
C6W10_33430: pectate lyase [K01728; EC 4.2.2.2]
C6W10_33435: pectate lyase [K01728; EC 4.2.2.2]
C6W10_01355: long-chain fatty acid--CoA ligase [K01897; EC 6.2.1.3]
C6W10_08865: AMP-dependent synthetase [K01897; EC 6.2.1.3]
C6W10_21125: AMP-dependent synthetase [K01897; EC 6.2.1.3]
C6W10_26020: long-chain fatty acid--CoA ligase [K01897; EC 6.2.1.3]
C6W10_26735: long-chain fatty acid--CoA ligase [K01897; EC 6.2.1.3]
C6W10_04160: hypothetical protein [K10914]
C6W10_07095: Crp/Fnr family transcriptional regulator [K10914]
C6W10_25420: hypothetical protein [K10914]
C6W10_26665: Crp/Fnr family transcriptional regulator [K10914]
C6W10_00705: beta-mannosidase [K01218; EC 3.2.1.78]
C6W10_17835: beta-mannosidase [K01218; EC 3.2.1.78]
C6W10_33740: class I SAM-dependent methyltransferase [K20331; EC 2.1.1.349]
C6W10_35690: GTP cyclohydrolase [K01497; EC 3.5.4.25]
C6W10_00035: dCMP deaminase [K11752; EC 3.5.4.26, 1.1.1.193]
ribD (C6W10_31945): bifunctional diaminohydroxyphosphoribosylaminopyrimidine deaminase/5-amino-6-(5-phosphoribosylamino)uracil reductase RibD [K11752; EC 3.5.4.26, 1.1.1.193]
C6W10_31720: hypothetical protein [K09936]
C6W10_23925: 4-phytase [K15580]
C6W10_24030: 4-phytase [K15580]
C6W10_33325: 4-phytase [K15580]
C6W10_23930: ABC transporter permease [K15581]
C6W10_24025: ABC transporter permease [K15581]
C6W10_23935: peptide ABC transporter permease [K15582]
C6W10_24020: peptide ABC transporter permease [K15582]
C6W10_03900: methionine ABC transporter ATP-binding protein [K15583]
C6W10_23940: methionine ABC transporter ATP-binding protein [K15583]
C6W10_24015: methionine ABC transporter ATP-binding protein [K15583]
C6W10_03905: peptide ABC transporter ATP-binding protein [K10823]
C6W10_23945: peptide ABC transporter ATP-binding protein [K10823]
C6W10_24010: peptide ABC transporter ATP-binding protein [K10823]
C6W10_00305: hypothetical protein [K02035]
C6W10_03875: ABC transporter substrate-binding protein [K02035]
C6W10_05405: peptide ABC transporter substrate-binding protein [K02035]
C6W10_06800: ABC transporter substrate-binding protein [K02035]
C6W10_09350: ABC transporter substrate-binding protein [K02035]
C6W10_10215: ABC transporter substrate-binding protein [K02035]
C6W10_19000: 4-phytase [K02035]
C6W10_20105: peptide ABC transporter substrate-binding protein [K02035]
C6W10_00310: peptide ABC transporter permease [K02033]
C6W10_03880: ABC transporter permease [K02033]
C6W10_05400: ABC transporter permease [K02033]
C6W10_06805: peptide ABC transporter permease [K02033]
C6W10_09345: ABC transporter permease [K02033]
C6W10_10210: ABC transporter permease [K02033]
C6W10_18995: ABC transporter permease [K02033]
C6W10_20110: ABC transporter permease [K02033]
C6W10_00315: ABC transporter permease [K02034]
C6W10_03885: ABC transporter permease [K02034]
C6W10_05395: peptide ABC transporter permease [K02034]
C6W10_06810: ABC transporter permease [K02034]
C6W10_09340: ABC transporter permease [K02034]
C6W10_10205: ABC transporter permease [K02034]
C6W10_18990: ABC transporter permease [K02034]
C6W10_20115: peptide ABC transporter ATP-binding protein [K02031]
C6W10_05390: dipeptide ABC transporter ATP-binding protein [K02031]
C6W10_06815: dipeptide/oligopeptide/nickel ABC transporter ATP-binding protein [K02031]
C6W10_09360: methionine ABC transporter ATP-binding protein [K02031]
C6W10_10195: peptide ABC transporter ATP-binding protein [K02031]
C6W10_18985: peptide ABC transporter ATP-binding protein [K02031]
C6W10_00325: dipeptide/oligopeptide/nickel ABC transporter ATP-binding protein [K02032]
C6W10_06820: dipeptide/oligopeptide/nickel ABC transporter ATP-binding protein [K02032]
C6W10_09365: peptide ABC transporter ATP-binding protein [K02032]
C6W10_10200: dipeptide/oligopeptide/nickel ABC transporter ATP-binding protein [K02032]
C6W10_30030: hypothetical protein [K03217]
C6W10_24755: preprotein translocase subunit SecE [K03073]
C6W10_33640: preprotein translocase subunit SecG [K03075]
C6W10_24570: preprotein translocase subunit SecY [K03076]
yajC (C6W10_32370): preprotein translocase subunit YajC [K03210]
C6W10_11440: preprotein translocase subunit SecA [K03070; EC 7.4.2.8]
secA2 (C6W10_19065): accessory Sec system translocase SecA2 [K03070; EC 7.4.2.8]
C6W10_13845: signal recognition particle-docking protein FtsY [K03110]
C6W10_13890: signal recognition particle protein [K03106; EC 3.6.5.4]

This pathway is Quorum sensing - Plantactinospora sp. BB1.
KEGG pathway plat02024
Class: Cellular Processes > Cellular community - prokaryotes
